Organism: Secale cereale
Source: MapMan bin assignment (PLAZA 5.0)

Subgroup 1 (4):
GWHGASIY002989, GWHGASIY017381, GWHGASIY030637, GWHGASIY041242

Subgroup 2 (25):
GWHGASIY001307, GWHGASIY002728, GWHGASIY006047, GWHGASIY012263, GWHGASIY015018, GWHGASIY017873, GWHGASIY021308, GWHGASIY021607, GWHGASIY021925, GWHGASIY023719, GWHGASIY026114, GWHGASIY026116, GWHGASIY026512, GWHGASIY027146, GWHGASIY027147, GWHGASIY027152, GWHGASIY027153, GWHGASIY030545, GWHGASIY031191, GWHGASIY031766, GWHGASIY031781, GWHGASIY032471, GWHGASIY033710, GWHGASIY040029, GWHGASIY042345

MapMan bin: Protein modification > phosphorylation > TKL protein kinase superfamily > RLCK-IX receptor-like protein kinase families
Identifier: 18.4.1.39
Parent bin: Protein modification > phosphorylation > TKL protein kinase superfamily
Child terms with annotated genes: Protein modification > phosphorylation > TKL protein kinase superfamily > RLCK-IX receptor-like protein kinase families > receptor-like protein kinase (RLCK-IXa) (4); Protein modification > phosphorylation > TKL protein kinase superfamily > RLCK-IX receptor-like protein kinase families > receptor-like protein kinase (RLCK-IXb) (25)
